Organism: Heyndrickxia coagulans DSM 1 ATCC 7050, genome GCF_000832905.1 (Bacilli); 4 of 4 orthologous groups of one pathway present.

- ProB, Glutamate 5-kinase (COG0263; EC 2.7.2.11): BF29_RS02570 (WP_029142589.1, 364 aa)
- ProA, Gamma-glutamyl phosphate reductase (COG0014; EC 1.2.1.41): BF29_RS02565 (WP_029142588.1, 415 aa)
- ProC, Pyrroline-5-carboxylate reductase (COG0345; EC 1.5.1.2): BF29_RS03415 (WP_019720634.1, 276 aa), BF29_RS04065 (WP_029141915.1, 273 aa)
- OCDMu, Ornithine cyclodeaminase (COG2423; EC 4.3.1.12): BF29_RS06175 (WP_029142652.1, 309 aa)

Pathway or system: Proline biosynthesis.
